Organism: Trifolium medium. Proteins placed by automatic annotation (unreviewed entries).

Member: alpha-1,3-mannosyl-glycoprotein 2-beta-N-acetylglucosaminyltransferase (EC 2.4.1.101). Genes: A2U01_0004849 (A0A392MA13), A2U01_0024945 (A0A392NWS6), A0A392PB79
  N(4)-(alpha-D-Man-(1->3)-[alpha-D-Man-(1->3)-[alpha-D-Man-(1->6)]-alpha-D-Man-(1->6)]-beta-D-Man-(1->4)-beta-D-GlcNAc-(1->4)-beta-D-GlcNAc)-L-asparaginyl-[protein] (N-glucan mannose isomer 5A1,2) + UDP-N-acetyl-alpha-D-glucosamine = N(4)-{beta-D-GlcNAc-(1->2)-alpha-D-Man-(1->3)-[alpha-D-Man-(1->3)-[alpha-D-Man-(1->6)]-alpha-D-Man-(1->6)]-beta-D-Man-(1->4)-beta-D-GlcNAc-(1->4)-beta-D-GlcNAc}-L-asparaginyl-[protein] + UDP + H(+) [RHEA:11456]
Member: dolichyl-phosphate beta-D-mannosyltransferase (EC 2.4.1.83). Genes: A2U01_0007451 (A0A392MHC8)
  a di-trans,poly-cis-dolichyl phosphate + GDP-alpha-D-mannose = a di-trans,poly-cis-dolichyl beta-D-mannosyl phosphate + GDP [RHEA:21184]
Member: dolichyl-diphosphooligosaccharide--protein glycotransferase (EC 2.4.99.18). Genes: A0A392MVU7, A0A392N430, A2U01_0016541 (A0A392N7K2), A0A392N9U3, A0A392RCU2
  a di-trans,poly-cis-dolichyl diphosphooligosaccharide + L-asparaginyl-[protein] = N(4)-(oligosaccharide-(1->4)-N-acetyl-beta-D-glucosaminyl-(1->4)-N-acetyl-beta-D-glucosaminyl)-L-asparaginyl-[protein] + a di-trans,poly-cis-dolichyl diphosphate + H(+) [RHEA:22980]
Member: ditrans,polycis-polyprenyl diphosphate synthase [(2E,6E)-farnesyl diphosphate specific] (EC 2.5.1.87). Genes: A2U01_0008203 (A0A392MJS4)
  n isopentenyl diphosphate + (2E,6E)-farnesyl diphosphate = a di-trans,poly-cis-polyprenyl diphosphate + n diphosphate [RHEA:53008]
Other members. Genes: A2U01_0002989 (A0A392M4I5), A2U01_0004156 (A0A392M786), A2U01_0004506 (A0A392M871), A2U01_0004783 (A0A392M9Z1), A2U01_0006314 (A0A392MFD6), A2U01_0007592 (A0A392MGW5), A2U01_0008244 (A0A392MJW2), A2U01_0008003 (A0A392MK85), A2U01_0009576 (A0A392MNK7), A2U01_0011769 (A0A392MTG4), A2U01_0011991 (A0A392MU76), A2U01_0011474 (A0A392MV45), A2U01_0012825 (A0A392N069), A0A392N2Q7, A0A392N2T5, A0A392N622, A2U01_0016985 (A0A392N8R0), A2U01_0018784 (A0A392NFE3), A2U01_0019198 (A0A392NG78), A2U01_0019894 (A0A392NIF7), A2U01_0022561 (A0A392NQ73), A0A392NRI0, A0A392NYL3, A0A392P0K3, A0A392P1M3, A0A392P8E3, A0A392P9V0, A0A392PCN1, A0A392PPI7, A0A392PZK0, A0A392PZU5, A0A392Q0S8, A0A392Q101, A0A392Q3P4, A0A392Q6L6, A0A392QAR4, A0A392QDT2, A0A392QFT8, A0A392QHF3, A0A392QT21, A0A392QXK4, A0A392QYV1, A0A392RN85, A0A392RQR6, A0A392S1M9, A0A392SEM0, A0A392UP34

Pathway: protein glycosylation (protein modification) in Trifolium medium.
